Organism: Chenopodium quinoa
Source: MapMan bin assignment (PLAZA 5.0)

Genes assigned to this bin (2):
- AUR62025126
- AUR62037130

MapMan bin: Protein biosynthesis > organelle machinery > plastidial ribosome > large ribosomal subunit proteome > component psRPL6
Identifier: 17.7.2.1.6
Parent bin: Protein biosynthesis > organelle machinery > plastidial ribosome > large ribosomal subunit proteome
